Pathway: One carbon pool by folate - Anoxybacillus dikiliensis
KEGG pathway anox00670
Organism: Anoxybacillus dikiliensis (Prokaryotes > Bacteria > Bacilli > Anoxybacillus)
Genes are placed on KEGG's reference pathway by orthology. The organism may not use every step.
Only part of this genome's gene assignments is listed here.
Class: Metabolism > Metabolism of cofactors and vitamins

Reactions:
- L-Methionine => S-Adenosyl-L-methionine. Orthophosphate + Diphosphate + S-Adenosyl-L-methionine <=> ATP + L-Methionine + H2O (R00177, EC 2.5.1.6). Catalysed by S-adenosylmethionine synthetase: metK (ACPF7I_11935).
- Tetrahydrofolate <=> 5,10-Methylenetetrahydrofolate. [Protein]-S8-aminomethyldihydrolipoyllysine + Tetrahydrofolate <=> Dihydrolipoylprotein + 5,10-Methylenetetrahydrofolate + Ammonia (R04125, EC 2.1.2.10). Catalysed by glycine cleavage system T protein (aminomethyltransferase): gcvT (ACPF7I_09675).
- 5,10-Methenyltetrahydrofolate => Folinic acid. Folinic acid <=> 5,10-Methenyltetrahydrofolate + H2O (R02300, EC 2.1.2.10). Catalysed by glycine cleavage system T protein (aminomethyltransferase): gcvT.
- 10-Formyltetrahydrofolate => Tetrahydrofolate. 10-Formyltetrahydrofolate + H2O <=> Formate + Tetrahydrofolate (R00944, EC 3.5.1.10). Catalysed by formyltetrahydrofolate deformylase: purU (ACPF7I_07050).

Other genes on the map:
- lpdA (ACPF7I_04755): dihydrolipoyl dehydrogenase [K00382; EC 1.8.1.4]
- lpdA (ACPF7I_09430): dihydrolipoyl dehydrogenase [K00382; EC 1.8.1.4]
